Exchange and demand reactions in Paenibacillus beijingensis DSM 24997
Subsystem of EMBL GEMs Paenibacillus beijingensis DSM 24997, a genome-scale metabolic model of Paenibacillus beijingensis DSM 24997. It holds 210 reactions.

Boundary reactions, extracellular space, both ways: (R)-Propane-1,2-diol; D-Glucose; H2O; 2-Dehydro-D-gluconate; H+; 2 Hydroxymethyl phenol; 2-Phosphoglycolate; 3,4-Dihydroxybenzoate; 3,4-Dihydroxyphenylacetaldehyde; L-Leucine; 3'-AMP; 3'-cmp; 3'-GMP; 3 Hydroxyphenylacetic acid; 3-Methylbutanoic acid; 3'-UMP; 4-Hydroxybenzaldehyde; 4-Hydroxyphenylacetaldehyde; L-Alanine; Chloride; L-alanine-D-glutamate-meso-2,6-diaminoheptanedioate-D-alanine; Dextrin; L-Arabinose; L Arabinitol; Acetaldehyde; N-Acetyl-D-glucosamine; Acetate; Choline; Phosphate; Adenosine; Inosine; Ammonium; Adenine; 2-Oxoglutarate; L-Malate; D-Alanyl-D-alanine; L-Asparagine; D-Alanine; L-Glutamine; L-Threonine; L-Arginine; Allantoin; Cys-Gly; Maltose; Amylose (n=300 repeat units, alpha-1,4-glc); N-Acetyl-D-glucosamine(anhydrous)N-Acetylmuramic acid; D Arabinose; Fe3+; Arbutin; L-Lysine; Ornithine; L-Aspartate; Potassium; L-Proline; Cellobiose; Methanol; R R 2 3 Butanediol; Butanesulfonate; Butanesulfonate; Butyrate (n-C4:0); Benzaldehyde; Benzoate; Calcium; 1,5-Diaminopentane; Cellulose (n=4 repeating units); Choline sulfate; Citrate; Magnesium; Mn2+; Co2+; Zinc; Succinate; Formate; Oxalate; CO2; Cytosine; Cu2+; Cu+; O2; L-Glutamate; Diacetyl; Deoxyadenosine; Decanoate (n-C10:0); 2-Dehydro-3-deoxy-D-gluconate; Dimethyl sulfide; Dimethyl sulfoxide; Dopamine; Deoxyribose; Celluose (n=500 repeating units, beta-1,4 glc); D-Galacturonate; Ethanolamine; Ethanesulfonate; Ethanesulfonate; Ethanol; H2; Fe2+; D-Fructose; Fumarate; Sn-Glycero-3-phosphocholine; D-Galactose; Galactomannan(n=4 repeat units mannose, alpha-1,4 man); Galactomannan (n=600 repeat units mannose, alpha-1,4 man); Galactomannan(n=6 repeat units mannose, alpha-1,4 man); Galactitol; D-Glucosamine; Reduced glutathione; Glucomannan (n=4 repeat units, glc beta-1,4 man); Glucomannan (n=600 repeat units, glc beta-1,4 man); Glucomannan (n=6 repeat units, glc beta-1,4 man); D Gluconate; D-Glucarate; D-Glucuronate; Beta-1,3/1,4-glucan (Barley, n=1500, Glc beta1->3,4 Glc); Beta-1,3/1,4-glucan (Barley, n=6, Glc beta1->3,4 Glc); Beta-1,3/1,4-glucan (Barley, n=4, Glc beta1->3,4 Glc); Glycerol 3-phosphate; D-Glyceraldehyde; Glycine betaine; Glycerol 2-phosphate; (R)-Glycerate; Glycolate; Glycogen (n=1500 repeat units) (glc alpha 1,4/6 glc); Glycerol; Guanosine; Oxidized glutathione; Hydrogen peroxide; Guanine; Hydrogen sulfide; Protoheme; Hexanesulfonate; L-Histidine; 4-Hydroxyphenylacetate; Hydroquinone; Hypoxanthine; Taurine; L-Isoleucine; Myo-Inositol; Isethionic acid; Isethionate; Lactose; L-Lactate; Laminaribiose; Maltoheptaose; D-Mannose; Mannotetraose; Two linked disacharide pentapeptide murein units (uncrosslinked, middle of chain); Two disacharide linked murein units, pentapeptide crosslinked tetrapeptide (A2pm->D-ala) (middle of chain); Two disacharide linked murein units, pentapeptide corsslinked tripeptide (A2pm->A2pm) (middle of chain); Three linked disacharide pentapeptide murein units (uncrosslinked, middle of chain); Three disacharide linked murein units (pentapeptide crosslinked tetrapeptide (A2pm->D-ala) tetrapeptide corsslinked tetrapeptide (A2pm->D-ala)) (middle of chain).

Boundary reactions, extracellular space, both ways: Two disacharide linked murein units, tetrapeptide corsslinked tetrapeptide (A2pm->D-ala) (middle of chain); Three disacharide linked murein units (tetrapeptide crosslinked tetrapeptide (A2pm->D-ala) & tetrapeptide corsslinked tetrapeptide (A2pm->D-ala)) (middle of chain); Two linked disacharide pentapeptide and tetrapeptide murein units (uncrosslinked, middle of chain); Two linked disacharide tetrapeptide murein units (uncrosslinked, middle of chain); Two linked disacharide tetrapeptide and tripeptide murein units (uncrosslinked, middle of chain); Two linked disacharide pentapeptide and tripeptide murein units (uncrosslinked, middle of chain); Melibiose; L-Methionine; D-Mannitol; Molybdate; Undecaprenyl-diphospho-N-acetylmuramoyl-(N-acetylglucosamine)-L-ala-D-glu-meso-2,6-diaminopimeloyl-D-ala-D-ala; Undecaprenyl diphosphate; Methanesulfonate; Nitrite; Nitrate; Nitric oxide; Oxaloacetate; Undecaprenyl diphosphate galactose-rhamnose-mannose-abequose-acetyl; Octanoate (n-C8:0); Orotate; Phenylacetaldehyde; Phenylacetic acid; Phenethylamine; (R)-Pantothenate; Propionate (n-C3:0); L-Prolinylglycine; Putrescine; Pyruvate; Sulfate; Urate; L-Valine; Raffinose; Spermidine; Urea; D-Ribose; Salicin; D-Sorbitol; Sulfite; Sulfur; Sulfoacetate; Sulfoacetate; Toluene; Trehalose; Thiosulfate; Tyramine; Undecaprenyl phosphate; Uracil; Vanillate; Xanthosine; Xylotriose; D-Xylose; Xylobiose.

Boundary reactions, cytosol, leaves the system: 2-Octaprenyl-6-hydroxyphenol; P-Cresol; 4-Hydroxy-benzyl alcohol; 5'-deoxyribose; Aminoacetaldehyde; Bis-molybdopterin guanine dinucleotide; Lipoate (protein bound); Siroheme.